Pentose phosphate pathway in Georgenia satyanarayanai

Class: Carbohydrate degradation. Proteins placed by automatic annotation (unreviewed entries).

Sub-pathway: D-glyceraldehyde 3-phosphate and beta-D-fructose 6-phosphate from D-ribose 5-phosphate and D-xylulose 5-phosphate (non-oxidative stage)
Step 2 of 3: transaldolase (EC 2.2.1.2). Genes: tal (SAMN05216184_101622, A0A2Y8ZY01)
  D-sedoheptulose 7-phosphate + D-glyceraldehyde 3-phosphate = D-erythrose 4-phosphate + beta-D-fructose 6-phosphate [RHEA:17053]

Sub-pathway: D-ribulose 5-phosphate from D-glucose 6-phosphate (oxidative stage)
Step 1 of 3: glucose-6-phosphate dehydrogenase (NADP(+)) (EC 1.1.1.49); glucose-6-phosphate dehydrogenase [NAD(P)(+)] (EC 1.1.1.363). Genes: zwf (SAMN05216184_101620, A0A2Y9BV96)
  D-glucose 6-phosphate + NADP(+) = 6-phospho-D-glucono-1,5-lactone + NADPH + H(+) [RHEA:15841]
Step 2 of 3: 6-phosphogluconolactonase (EC 3.1.1.31). Genes: pgl (SAMN05216184_101618, A0A2Y9A383)
  6-phospho-D-glucono-1,5-lactone + H2O = 6-phospho-D-gluconate + H(+) [RHEA:12556]
Step 3 of 3: phosphogluconate dehydrogenase (NADP(+)-dependent, decarboxylating) (EC 1.1.1.44). Genes: SAMN05216184_10897 (A0A2Y9C6N6)
  6-phospho-D-gluconate + NADP(+) = D-ribulose 5-phosphate + CO2 + NADPH [RHEA:10116]
